Gut microbiome atlas model msp_0559: Aminoacyl-tRNA biosynthesis
Organism: unclassified Lachnoclostridium (metagenomic species pangenome msp_0559)
18 reactions.
The model file names no subsystems; reactions are grouped by the subsystem or pathway that their identifiers have in BiGG, VMH, KEGG or MetaCyc, so a group may be only a fragment of its pathway.

1. L-Tyrosine:tRNA(Tyr) ligase (AMP-forming) (rxn06280), EC 6.1.1.1
   ATP + H+ + L-Tyrosine + tRNA(Tyr) -> PPi + AMP + L-Tyrosyl-tRNA(Tyr)  (cytosol)

2. L-Alanine:tRNA(Ala) ligase (AMP-forming) (rxn06300), EC 6.1.1.7
   ATP + L-Alanine + H+ + tRNA(Ala) -> PPi + AMP + L-Alanyl-tRNA  (cytosol)

3. L-Arginine:tRNA(Arg) ligase (AMP-forming) (rxn06432), EC 6.1.1.19
   ATP + L-Arginine + H+ + tRNA(Arg) -> PPi + AMP + L-Arginyl-tRNA  (cytosol)

4. L-Asparagine:tRNA(Asn) ligase (AMP-forming) (rxn06434), EC 6.1.1.22
   ATP + H+ + L-Asparagine + tRNA(Asn) -> PPi + AMP + Asn-tRNA(Asn)  (cytosol)

5. L-Cysteine:tRNA(Cys) ligase (AMP-forming) (rxn06435), EC 6.1.1.16
   ATP + H+ + L-Cysteine + tRNA(Cys) -> PPi + AMP + L-Cysteinyl-tRNA(Cys)  (cytosol)

6. L-Glutamine:tRNA(Gln) ligase (AMP-forming) (rxn06437), EC 6.1.1.18
   ATP + L-Glutamine + H+ + tRNA(Gln) -> PPi + AMP + Gln-tRNA(Gln)  (cytosol)

7. Glycine:tRNA(Gly) ligase (AMP-forming) (rxn06438), EC 6.1.1.14
   ATP + Glycine + H+ + tRNA(Gly) -> PPi + AMP + Glycyl-tRNA(Gly)  (cytosol)

8. L-Histidine:tRNA(His) ligase (AMP-forming) (rxn06439), EC 6.1.1.21
   ATP + H+ + L-Histidine + tRNA(His) -> PPi + AMP + L-Histidyl-tRNA(His)  (cytosol)

9. L-Isoleucine:tRNA(Ile) ligase (AMP-forming) (rxn06440), EC 6.1.1.5
   ATP + H+ + L-Isoleucine + tRNA(Ile) -> PPi + AMP + L-Isoleucyl-tRNA(Ile)  (cytosol)

10. L-Leucine:tRNA(Leu) ligase (AMP-forming) (rxn06441), EC 6.1.1.4
   ATP + H+ + L-Leucine + tRNA(Leu) -> PPi + AMP + L-Leucyl-tRNA  (cytosol)

11. L-Methionine:tRNAMet ligase (AMP-forming) (rxn06443), EC 6.1.1.10
   ATP + L-Methionine + H+ + tRNA(Met) -> PPi + AMP + L-Methionyl-tRNA  (cytosol)

12. L-Phenylalanine:tRNA(Ala) ligase (AMP-forming) (rxn06444), EC 6.1.1.20
   ATP + L-Phenylalanine + H+ + tRNA(Phe) -> PPi + AMP + L-Phenylalanyl-tRNA(Phe)  (cytosol)

13. L-Proline:tRNA(Pro) ligase (AMP-forming) (rxn06445), EC 6.1.1.15
   ATP + H+ + L-Proline + tRNA(Pro) -> PPi + AMP + L-Prolyl-tRNA(Pro)  (cytosol)

14. L-Serine:tRNA(Ser) ligase (AMP-forming) (rxn06446), EC 6.1.1.11
   ATP + L-Serine + tRNA(Ser) -> PPi + AMP + L-Seryl-tRNA(Ser)  (cytosol)

15. L-Threonine:tRNA(Thr) ligase (AMP-forming) (rxn06447), EC 6.1.1.3
   ATP + L-Threonine + tRNA(Thr) -> PPi + AMP + L-Threonyl-tRNA(Thr)  (cytosol)

16. L-Tryptophan -tRNA(Trp) ligase (AMP-forming) (rxn06448), EC 6.1.1.2
   ATP + L-Tryptophan + H+ + tRNA(Trp) -> PPi + AMP + L-Tryptophanyl-tRNA(Trp)  (cytosol)

17. L-Valine:tRNAVal ligase (AMP-forming) (rxn06449), EC 6.1.1.9
   ATP + H+ + L-Valine + tRNA(Val) -> PPi + AMP + L-Valyl-tRNA(Val)  (cytosol)

18. L-Aspartate:tRNA(Asp) ligase (AMP-forming) (rxn06936), EC 6.1.1.12, 6.1.1.23
   ATP + L-Aspartate + H+ + tRNA(Asp) -> PPi + AMP + L-Aspartyl-tRNA(Asp)  (cytosol)